Arginine and proline metabolism - Duncaniella sp. B8
KEGG pathway dun00330
Organism: Duncaniella sp. B8 (Prokaryotes > Bacteria > Bacteroidota > Duncaniella)
The steps and any description are KEGG's general ones. This genome's genes are matched to them by orthology.
Class: Metabolism > Amino acid metabolism

[Proline biosynthesis, glutamate => proline (module M00015, complete in this genome)]
1) L-Glutamate => L-Glutamyl 5-phosphate. ATP + L-Glutamate <=> ADP + L-Glutamyl 5-phosphate (R00239, EC 2.7.2.11). Catalysed by glutamate 5-kinase: proB (FDZ78_11360).
2) L-Glutamyl 5-phosphate => L-Glutamate 5-semialdehyde. L-Glutamate 5-semialdehyde + Orthophosphate + NADP+ <=> L-Glutamyl 5-phosphate + NADPH + H+ (R03313, EC 1.2.1.41). Catalysed by glutamate-5-semialdehyde dehydrogenase: FDZ78_11365.
3) L-Glutamate 5-semialdehyde <=> (S)-1-Pyrroline-5-carboxylate. L-Glutamate 5-semialdehyde <=> (S)-1-Pyrroline-5-carboxylate + H2O (R03314). Non-enzymatic.
4) (S)-1-Pyrroline-5-carboxylate <=> L-Proline. L-Proline + NADP+ <=> (S)-1-Pyrroline-5-carboxylate + NADPH + H+ (R01251, EC 1.5.1.2). Catalysed by pyrroline-5-carboxylate reductase: FDZ78_11355.

[Further reactions]
- L-Arginine => Agmatine. L-Arginine <=> Agmatine + CO2 (R00566, EC 4.1.1.19). Catalysed by arginine decarboxylase: speA (FDZ78_04790).
- (S)-1-Pyrroline-5-carboxylate <=> L-Proline. L-Proline + NAD+ <=> (S)-1-Pyrroline-5-carboxylate + NADH + H+ (R01248, EC 1.5.1.2). Catalysed by pyrroline-5-carboxylate reductase: FDZ78_11355.
- Agmatine => N-Carbamoylputrescine. Agmatine + H2O <=> N-Carbamoylputrescine + Ammonia (R01416, EC 3.5.3.12). Catalysed by agmatine deiminase: FDZ78_11925.
- N-Carbamoylputrescine => Putrescine. N-Carbamoylputrescine + H2O <=> Putrescine + CO2 + Ammonia (R01152, EC 3.5.1.53). Catalysed by N-carbamoylputrescine amidase: FDZ78_11920.
- Putrescine => N-Acetylputrescine. Acetyl-CoA + Putrescine <=> CoA + N-Acetylputrescine (R01154, EC 2.3.1.57). Catalysed by diamine N-acetyltransferase: FDZ78_01375.
- Carboxyspermidine => Spermidine. Carboxyspermidine <=> Spermidine + CO2 (R09081, EC 4.1.1.96). Catalysed by carboxynorspermidine decarboxylase: nspC (FDZ78_02900).
- N1-[(S)-3-amino-3-carboxypropyl]agmatine => N1-(3-Aminopropyl)agmatine. N1-[(S)-3-amino-3-carboxypropyl]agmatine <=> N1-(3-Aminopropyl)agmatine + CO2 (R13284, EC 4.1.1.127). Catalysed by carboxyaminopropylagmatine decarboxylase: nspC.
- L-1-Pyrroline-3-hydroxy-5-carboxylate => Hydroxyproline. Hydroxyproline + NAD+ <=> L-1-Pyrroline-3-hydroxy-5-carboxylate + NADH + H+ (R03291, EC 1.5.1.2). Catalysed by pyrroline-5-carboxylate reductase: FDZ78_11355.
- L-1-Pyrroline-3-hydroxy-5-carboxylate => Hydroxyproline. Hydroxyproline + NADP+ <=> L-1-Pyrroline-3-hydroxy-5-carboxylate + NADPH + H+ (R03293, EC 1.5.1.2). Catalysed by pyrroline-5-carboxylate reductase: FDZ78_11355.
- L-erythro-4-Hydroxyglutamate => (4R)-4-Hydroxy-2-oxoglutarate. L-erythro-4-Hydroxyglutamate + 2-Oxoglutarate <=> (4R)-4-Hydroxy-2-oxoglutarate + L-Glutamate (R05052, EC 2.6.1.1). Catalysed by aspartate aminotransferase: FDZ78_08360, FDZ78_05320.
- Carboxynorspermidine => Norspermidine. Carboxynorspermidine <=> Norspermidine + CO2 (R09082, EC 4.1.1.96). Catalysed by carboxynorspermidine decarboxylase: nspC.

[Modules complete in this genome]
- Proline biosynthesis, glutamate => proline (M00015)
